glycolysis I (from glucose 6-phosphate)

Organism: Eutrema salsugineum
Source: EsalsugineumCyc enzyme list, placed on PMN pathways by enzyme name (computationally predicted pathway/genome database)

Steps:
1. an [HPr protein]-Nπ-phospho-L-histidine [in] + D-glucopyranose [out] => D-glucopyranose 6-phosphate [in] + an [HPr]-L-histidine [in] (EC 2.7.1.199; TRANS-RXN-157; location: inner membrane (sensu Gram-negative Bacteria))
   no enzyme is linked to this step in the database
2. α-D-glucose 6-phosphate <=> β-D-fructofuranose 6-phosphate (EC 5.3.1.9; PGLUCISOM-RXN)
   enzyme: glucose-6-phosphate isomerase, encoded by THHALV10024695M.G, THHALV10003173M.G
3. ATP + β-D-fructofuranose 6-phosphate => H+ + ADP + β-D-fructofuranose 1,6-bisphosphate (EC 2.7.1.11; 6PFRUCTPHOS-RXN)
   enzyme: 6-phosphofructokinase, encoded by THHALV10024824M.G, THHALV10000886M.G, THHALV10024871M.G, THHALV10000117M.G, THHALV10013372M.G, THHALV10008038M.G, THHALV10025029M.G, THHALV10025109M.G, THHALV10007491M.G, THHALV10003971M.G, THHALV10025143M.G
4. β-D-fructofuranose 1,6-bisphosphate <=> glycerone phosphate + D-glyceraldehyde 3-phosphate (EC 4.1.2.13; F16ALDOLASE-RXN)
   enzyme: fructose-bisphosphate aldolase, encoded by THHALV10000915M.G, THHALV10000191M.G, THHALV10013921M.G, THHALV10025379M.G, THHALV10016856M.G, THHALV10010492M.G, THHALV10025556M.G
5. glycerone phosphate <=> D-glyceraldehyde 3-phosphate (EC 5.3.1.1; TRIOSEPISOMERIZATION-RXN)
   enzyme: triose-phosphate isomerase, encoded by THHALV10000249M.G, THHALV10010654M.G
6. D-glyceraldehyde 3-phosphate + phosphate + NAD+ <=> H+ + 3-phospho-D-glyceroyl phosphate + NADH (EC 1.2.1.12; GAPOXNPHOSPHN-RXN)
   enzyme: glyceraldehyde-3-phosphate dehydrogenase, encoded by THHALV10018604M.G, THHALV10008131M.G, THHALV10021083M.G, THHALV10007716M.G, THHALV10021788M.G, THHALV10007809M.G, THHALV10004349M.G, THHALV10004217M.G
   follows step 4
7. 3-phospho-D-glyceroyl phosphate + ADP <=> 3-phospho-D-glycerate + ATP (EC 2.7.2.3; PHOSGLYPHOS-RXN)
   enzyme: phosphoglycerate kinase, encoded by THHALV10020621M.G, THHALV10018657M.G
8. 3-phospho-D-glycerate <=> 2-phospho-D-glycerate (EC 5.4.2.11; RXN-15513)
   enzyme: phosphoglycerate mutase, encoded by THHALV10008391M.G, THHALV10004703M.G, THHALV10018866M.G, THHALV10008087M.G
9. 2-phospho-D-glycerate <=> phosphoenolpyruvate + H2O (EC 4.2.1.11; 2PGADEHYDRAT-RXN)
   enzyme: enolase, encoded by THHALV10009718M.G, THHALV10016594M.G, THHALV10010378M.G, THHALV10018478M.G, THHALV10010379M.G
10. H+ + phosphoenolpyruvate + ADP => pyruvate + ATP (EC 2.7.1.40; PEPDEPHOS-RXN)
   enzyme: pyruvate kinase, encoded by THHALV10013331M.G, THHALV10020340M.G, THHALV10013079M.G, THHALV10013288M.G, THHALV10007217M.G, THHALV10022029M.G, THHALV10016506M.G, THHALV10004034M.G, THHALV10010288M.G, THHALV10010144M.G

Alternative and reverse reactions (not steps of the forward route):
- reverse (gluconeogenic) reaction: β-D-fructofuranose 1,6-bisphosphate + H2O => β-D-fructofuranose 6-phosphate + phosphate (EC 3.1.3.11; F16BDEPHOS-RXN; location: periplasm (sensu Gram-negative Bacteria), cytosol)
   enzyme: fructose-1,6-bisphosphatase, encoded by THHALV10021179M.G, THHALV10004325M.G, THHALV10011631M.G, THHALV10010414M.G
- reverse (gluconeogenic) reaction: H2O + pyruvate + ATP <=> 2 H+ + phosphate + phosphoenolpyruvate + AMP (EC 2.7.9.2; PEPSYNTH-RXN)
   no enzyme is linked to this step in the database
- alternative to step 8: 3-phospho-D-glycerate <=> 2-phospho-D-glycerate (EC 5.4.2.12; 3PGAREARR-RXN)
   enzyme: 2,3-bisphosphoglycerate-independent phosphoglycerate mutase, encoded by THHALV10020418M.G, THHALV10015179M.G, THHALV10004074M.G, THHALV10007256M.G

Genes (59): THHALV10021179M.G, THHALV10004325M.G, THHALV10011631M.G, THHALV10010414M.G, THHALV10024695M.G, THHALV10003173M.G, THHALV10024824M.G, THHALV10000886M.G, THHALV10024871M.G, THHALV10000117M.G, THHALV10013372M.G, THHALV10008038M.G, THHALV10025029M.G, THHALV10025109M.G, THHALV10007491M.G, THHALV10003971M.G, THHALV10025143M.G, THHALV10000915M.G, THHALV10000191M.G, THHALV10013921M.G, THHALV10025379M.G, THHALV10016856M.G, THHALV10010492M.G, THHALV10025556M.G, THHALV10000249M.G, THHALV10010654M.G, THHALV10018604M.G, THHALV10008131M.G, THHALV10021083M.G, THHALV10007716M.G, THHALV10021788M.G, THHALV10007809M.G, THHALV10004349M.G, THHALV10004217M.G, THHALV10020621M.G, THHALV10018657M.G, THHALV10008391M.G, THHALV10004703M.G, THHALV10018866M.G, THHALV10008087M.G, THHALV10020418M.G, THHALV10015179M.G, THHALV10004074M.G, THHALV10007256M.G, THHALV10009718M.G, THHALV10016594M.G, THHALV10010378M.G, THHALV10018478M.G, THHALV10010379M.G, THHALV10013331M.G, THHALV10020340M.G, THHALV10013079M.G, THHALV10013288M.G, THHALV10007217M.G, THHALV10022029M.G, THHALV10016506M.G, THHALV10004034M.G, THHALV10010288M.G, THHALV10010144M.G

Identifier: GLYCOLYSIS
Synonyms: Embden-Meyerhof pathway; Embden-Meyerhof-Parnas pathway; EMP pathway; glycolysis (plastidic)
Pathway class: Glycolysis
Linked pathways: pyruvate -> pyruvate decarboxylation to acetyl CoA -> Amino Acid Biosynthesis; 3-phospho-D-glycerate -> L-serine biosynthesis I; β-D-fructofuranose 6-phosphate -> D-allose degradation -> D-mannose degradation -> D-sorbitol degradation II
Evidence in the reference record: experimental

Summary (from the reference record of this pathway):
General Information: The glycolysis pathway represented here is also known as the 'Embden-Meyerhof-Parnas pathway'. First identified in yeast cells and mammalian tissue, it is now also seen as the 'central' metabolic pathway in plants, and can be found, if at least in part, in all organisms. Glycolysis has evolved as a catabolic anaerobic pathway that fulfills two essential functions: i) it oxidizes hexoses to generate ATP, reductants and pyruvate, and ii) it is an amphibolic pathway (pathway that involves both catabolism and anabolism) because it can reversibly produce hexoses from various low-molecular weight molecules. The ultimate purpose of the pathway is to convert carbon in its reduced form in storage carbohydrates (e.g. glycogen, starch and simpler carbohydrates such as sucrose, D-glucose and D-galactose). In plants, glycolysis is the predominant pathway fueling respiration (see TCA cycle II (plants and fungi)) because, unlike animal mitochondria, plant mitochondria rarely respire fatty acids. In plants, this pathway occurs in two different subcellular locations: the cytosol and plastids, which are the sites of sucrose degradation III (sucrose invertase) and starch degradation I, respectively. Whereas the plastidic glycolysis pathway (this pathway) is identical to the conventional microbial glycolysis, the cytosolic pathway (see glycolysis IV (plant cytosol)) is slightly modified. These pathways can interact with one another though the action of highly selective transporters present in the inner plastid envelope. In chloroplasts in the dark, as well as in plastids of non-photosynthetic tissues, the primary function of glycolysis I (from glucose 6-phosphate) is the degradation of starch to generate carbon skeletons, reductants and ATP for anabolic pathways such as that of fatty acid biosynthesis initiation I via pyruvate decarboxylation to acetyl CoA. In the cytosol, the same products are generated from the degradation of sucrose via glycolysis IV (plant cytosol). In developing oil seeds, phosphoenoylpyruvate derived from glycolysis IV (plant cytosol) is transported from the cytosol to plastids, where it is further converted to pyruvate then acetyl-CoA to fuel fatty acid and oil biosynthesis[PMID 17892448, 17557808]. The pathway starts with β-D-glucose 6-phosphate, which is made available from a variety of sources (in the plant plastids, it results from starch degradation I). The first committed step of glycolysis is the reversible conversion of β-D-glucose 6-phosphate into β-D-fructofuranose 6-phosphate by an hexose phosphate isomerase, which changes the pyranose configuration of glucose into the furanose configuration of fructose. The second step is catalyzed by a phosphofructokinase in the presence of ATP; this step is irreversible (in the cytosol of plants, see sucrose degradation III (sucrose invertase), an alternative enzyme uses diphosphate instead of ATP). The third step is catalyzed by an aldolase which cleaves fructose 1,6-bisphosphate into interconvertable (they are keto-enol tautomers) two three-carbon fragments: D-glyceraldehyde 3-phosphate and dihydroxyacetone phosphate. The interconversion of these tautomers is facilitated by a triose phosphate isomerase. The following reaction, which adds one phosphate residue to D-glyceraldehyde 3-phosphate to form 1,3-bisphospho-D-glycerate, is freely reversible and requires NAD+ and phosphate. The next step releases one molecule of ATP during the conversion of 1,3-bisphospho-D-glycerate into 3-phospho-D-glycerate by a Mg2+-dependent glyceraldehyde-3-phosphate kinase. The next step requires little energy change and leads to the reversible transfer of a phosphate group from the 3- to the 2-hydroxyl group of glycerate, leading to the formation of 2-phospho-D-glycerate. The removal of a molecule of water by an enolase in the presence of Mg2+ converts 2-phospho-D-glycerate into phosphoenolpyruvate (PEP). The final step of glycolysis involves the ketolization of PEP to pyruvate by a pyruvate kinase, leading to the release of a molecule of ATP. Note on the sucrose-starch relationship: Sucrose and starch biosyntheses are compartmentalized. Sucrose is synthesized in the cytosol, whereas starch is produced in the plastids. The two metabolic route intersect however at the level of 3-phospho-D-glycerate, which can be translocated across the chloroplast membrane via a 3PGA/Pi translocator.
